Disease: Meckel syndrome 6
Species: Mus musculus
Database: Rat Genome Database disease ontology annotations
Description: A Meckel syndrome that has material basis in an autosomal recessive mutation of the CC2D2A gene on chromosome 4p15.32.
Identifier: DOID:0070120
Synonyms: Meckel-Gruber syndrome, type 6; Meckel syndrome, type 6; MKS6
Parent terms: is a Meckel syndrome; is a polycystic kidney disease; is a Encephalocele
Evidence codes: ISO sequence orthology

Genes annotated directly (3):
- Cc2d2a (coiled-coil and C2 domain containing 2A): ISO from CTD; ISO from OMIM; ISO from ClinVar PMID:16199547
- Cep290 (centrosomal protein 290): ISO from ClinVar PMID:16682970
- Tctn2 (tectonic family member 2): ISO from ClinVar PMID:16199547
